Exopolysaccharide biosynthesis - Winmispira thermophila DSM 6192
KEGG pathway sta00543
Organism: Winmispira thermophila DSM 6192 (Prokaryotes > Bacteria > Spirochaetota > Winmispira)
The steps and any description are KEGG's general ones. This genome's genes are matched to them by orthology.
Class: Metabolism > Glycan biosynthesis and metabolism

## Genes
STHERM_c15760: hypothetical protein [K02851; EC 2.7.8.33, 2.7.8.35]
STHERM_c02440: serine acetyltransferase [K00640; EC 2.3.1.30]
